A KEGG organism pathway
Organism: Selenomonas sputigena (Prokaryotes > Bacteria > other Bacillota > Selenomonas)
The steps and any description are KEGG's general ones. This genome's genes are matched to them by orthology.

## Reaction sequence 1
Step 1: Uroporphyrinogen III => Precorrin 2. 2 S-Adenosyl-L-methionine + Uroporphyrinogen III <=> 2 S-Adenosyl-L-homocysteine + Precorrin 2 (R03194, EC 2.1.1.107). Catalysed by uroporphyrinogen III methyltransferase / synthase: Selsp_0362.
Step 2: Precorrin 2 => Sirohydrochlorin. Precorrin 2 + NAD+ <=> Sirohydrochlorin + NADH + H+ (R03947, EC 1.3.1.76). Catalysed by precorrin-2 dehydrogenase: Selsp_0365.
Step 3: Sirohydrochlorin => Cobalt-sirohydrochlorin. Sirohydrochlorin + Cobalt ion <=> Cobalt-sirohydrochlorin + 2 H+ (R05807, EC 4.99.1.3). Catalysed by sirohydrochlorin cobaltochelatase: Selsp_1415, Selsp_1606, Selsp_1668.
Step 4: Cobalt-sirohydrochlorin => Cobalt-factor III. Cobalt-sirohydrochlorin + S-Adenosyl-L-methionine <=> Cobalt-factor III + S-Adenosyl-L-homocysteine (R05808, EC 2.1.1.151). Catalysed by precorrin-2/cobalt-factor-2 C20-methyltransferase: Selsp_0893.
Step 5: Cobalt-factor III => Cobalt-precorrin 4. S-Adenosyl-L-methionine + Cobalt-factor III + Reduced acceptor <=> S-Adenosyl-L-homocysteine + Cobalt-precorrin 4 + Acceptor (R11580, EC 2.1.1.272). Catalysed by precorrin-3B C17-methyltransferase / cobalt-factor III methyltransferase: Selsp_0923.
Step 6: Cobalt-precorrin 4 => Cobalt-precorrin 5A. Cobalt-precorrin 4 + S-Adenosyl-L-methionine <=> Cobalt-precorrin 5A + S-Adenosyl-L-homocysteine (R05810, EC 2.1.1.271). Catalysed by precorrin-4/cobalt-precorrin-4 C11-methyltransferase: Selsp_0921.
Step 7: Cobalt-precorrin 5A => Cobalt-precorrin 5B. Cobalt-precorrin 5A + H2O <=> Cobalt-precorrin 5B + Acetaldehyde (R07772, EC 3.7.1.12). Catalysed by cobalt-precorrin 5A hydrolase: Selsp_0922.
Step 8: Cobalt-precorrin 5B => Cobalt-precorrin 6. Cobalt-precorrin 5B + S-Adenosyl-L-methionine <=> Cobalt-precorrin 6 + S-Adenosyl-L-homocysteine (R07773, EC 2.1.1.195). Catalysed by cobalt-precorrin-5B (C1)-methyltransferase: Selsp_0918.
Step 9: Cobalt-precorrin 6 => Cobalt-dihydro-precorrin 6. Cobalt-precorrin 6 + NADH + H+ <=> Cobalt-dihydro-precorrin 6 + NAD+ (R05812, EC 1.3.1.106). Catalysed by precorrin-6A/cobalt-precorrin-6A reductase: Selsp_0924.
Step 10: Cobalt-dihydro-precorrin 6 => Cobalt-precorrin 7. Cobalt-dihydro-precorrin 6 + S-Adenosyl-L-methionine <=> Cobalt-precorrin 7 + S-Adenosyl-L-homocysteine + CO2 (R07774, EC 2.1.1.196). Catalysed by cobalt-precorrin-6B (C15)-methyltransferase: Selsp_0920.
Step 11: Cobalt-precorrin 7 => Cobalt-precorrin 8. Cobalt-precorrin 7 + S-Adenosyl-L-methionine <=> Cobalt-precorrin 8 + S-Adenosyl-L-homocysteine (R07775, EC 2.1.1.289). Catalysed by cobalt-precorrin-7 (C5)-methyltransferase: Selsp_0919.
Step 12: Cobalt-precorrin 8 <=> Cobyrinate (R05814, EC 5.4.99.60). Catalysed by precorrin-8X/cobalt-precorrin-8 methylmutase: Selsp_0925.
Step 13: Cobyrinate => Cob(II)yrinate a,c diamide. Cobyrinate + 2 L-Glutamine + 2 ATP + 2 H2O <=> Cob(II)yrinate a,c diamide + 2 L-Glutamate + 2 ADP + 2 Orthophosphate (R05815, EC 6.3.5.11). Catalysed by cobyrinic acid a,c-diamide synthase: Selsp_0926.

## Reaction sequence 2
Step 1: Cob(II)yrinate a,c diamide => Adenosyl cobyrinate a,c diamide. 2 ATP + 2 Cob(II)yrinate a,c diamide + [Reduced NADPH---hemoprotein reductase] <=> 2 Triphosphate + 2 Adenosyl cobyrinate a,c diamide + [Oxidized NADPH---hemoprotein reductase] (R12184, EC 2.5.1.17). Catalysed by cob(I)alamin adenosyltransferase: Selsp_1234; cob(I)alamin adenosyltransferase: Selsp_1159, Selsp_1581.
Step 2: Adenosyl cobyrinate a,c diamide => Adenosyl cobyrinate hexaamide. Adenosyl cobyrinate a,c diamide + 4 L-Glutamine + 4 ATP + 4 H2O <=> Adenosyl cobyrinate hexaamide + 4 L-Glutamate + 4 Orthophosphate + 4 ADP (R05225, EC 6.3.5.10). Catalysed by adenosylcobyric acid synthase: Selsp_0928.
Step 3: Adenosyl cobyrinate hexaamide => Adenosyl cobinamide. ATP + Adenosyl cobyrinate hexaamide + (R)-1-Aminopropan-2-ol <=> ADP + Orthophosphate + Adenosyl cobinamide (R07302, EC 6.3.1.10). Catalysed by adenosylcobinamide-phosphate synthase: Selsp_0929.
Step 4: Adenosyl cobinamide => Adenosyl cobinamide phosphate. Adenosyl cobinamide + ATP <=> Adenosyl cobinamide phosphate + ADP (R05221, EC 2.7.1.156). Catalysed by adenosylcobinamide kinase / adenosylcobinamide-phosphate guanylyltransferase: Selsp_0927. Alternatively: Adenosyl cobinamide + GTP <=> Adenosyl cobinamide phosphate + GDP (R06558, EC 2.7.1.156). Catalysed by adenosylcobinamide kinase / adenosylcobinamide-phosphate guanylyltransferase: Selsp_0927.
  Alternative to steps 3-4: Adenosyl cobyrinate hexaamide => Adenosyl cobinamide phosphate. Adenosyl cobyrinate hexaamide + D-1-Aminopropan-2-ol O-phosphate + ATP <=> Adenosyl cobinamide phosphate + ADP + Orthophosphate (R06529, EC 6.3.1.10). Catalysed by adenosylcobinamide-phosphate synthase: Selsp_0929.
Step 5: Adenosyl cobinamide phosphate => Adenosine-GDP-cobinamide. Adenosyl cobinamide phosphate + GTP <=> Adenosine-GDP-cobinamide + Diphosphate (R05222, EC 2.7.7.62). Catalysed by adenosylcobinamide kinase / adenosylcobinamide-phosphate guanylyltransferase: Selsp_0927.
Step 6: New starting compound: Dimethylbenzimidazole => N1-(5-Phospho-alpha-D-ribosyl)-5,6-dimethylbenzimidazole. Nicotinate D-ribonucleotide + Dimethylbenzimidazole <=> Nicotinate + N1-(5-Phospho-alpha-D-ribosyl)-5,6-dimethylbenzimidazole + H+ (R04148, EC 2.4.2.21). Catalysed by nicotinate-nucleotide--dimethylbenzimidazole phosphoribosyltransferase: Selsp_2175.
Step 7: N1-(5-Phospho-alpha-D-ribosyl)-5,6-dimethylbenzimidazole => alpha-Ribazole. N1-(5-Phospho-alpha-D-ribosyl)-5,6-dimethylbenzimidazole + H2O <=> alpha-Ribazole + Orthophosphate (R04594, EC 3.1.3.73). Catalysed by alpha-ribazole phosphatase: Selsp_0932.
Step 8: Adenosine-GDP-cobinamide + alpha-Ribazole => Cobamide coenzyme. Cobamide coenzyme + GMP <=> Adenosine-GDP-cobinamide + alpha-Ribazole (R05223, EC 2.7.8.26). Catalysed by adenosylcobinamide-GDP ribazoletransferase: Selsp_0930.

## Reaction sequence 3
Step 1: Siroheme => 12,18-Didecarboxysiroheme. Siroheme <=> 12,18-Didecarboxysiroheme + 2 CO2 (R12000, EC 4.1.1.111). Catalysed by siroheme decarboxylase: Selsp_1300, Selsp_1301.
Step 2: 12,18-Didecarboxysiroheme <=> Fe-coproporphyrin III (R12001). Catalysed by Fe-coproporphyrin III synthase: Selsp_1769.
Step 3: Fe-coproporphyrin III => Heme. Fe-coproporphyrin III + 2 S-Adenosyl-L-methionine <=> Heme + 2 CO2 + 2 5'-Deoxyadenosine + 2 L-Methionine (R12002, EC 1.3.98.6). Catalysed by AdoMet-dependent heme synthase: Selsp_1768.

## Reaction sequence 4 (genes listed for only part of it)
Step 1: Uroporphyrinogen III => Precorrin 2. Reaction R03194 (Selsp_0362), as in step 1 of reaction sequence 1.
Step 2: Precorrin 2 => Precorrin 3A. S-Adenosyl-L-methionine + Precorrin 2 <=> S-Adenosyl-L-homocysteine + Precorrin 3A + H+ (R03948, EC 2.1.1.130). Catalysed by precorrin-2/cobalt-factor-2 C20-methyltransferase: Selsp_0893.
Step 3: Precorrin 3A => Precorrin 3B. Reaction R05217. No gene is listed for this step.
Step 4: Precorrin 3B => Precorrin 4. S-Adenosyl-L-methionine + Precorrin 3B <=> S-Adenosyl-L-homocysteine + Precorrin 4 (R05180, EC 2.1.1.131). Catalysed by precorrin-3B C17-methyltransferase / cobalt-factor III methyltransferase: Selsp_0923.
Step 5: Precorrin 4 => Precorrin 5. S-Adenosyl-L-methionine + Precorrin 4 <=> S-Adenosyl-L-homocysteine + Precorrin 5 (R05181, EC 2.1.1.133). Catalysed by precorrin-4/cobalt-precorrin-4 C11-methyltransferase: Selsp_0921.
Step 6: Precorrin 5 => Precorrin 6X. Reaction R05219. No gene is listed for this step.
Step 7: Precorrin 6X => Precorrin 6Y. Precorrin 6Y + NADP+ <=> Precorrin 6X + NADPH + H+ (R05150, EC 1.3.1.54). Catalysed by precorrin-6A/cobalt-precorrin-6A reductase: Selsp_0924.
Step 8: Precorrin 6Y => Precorrin 8X. Reaction R05149. No gene is listed for this step.
Step 9: Precorrin 8X <=> Hydrogenobyrinate (R05177, EC 5.4.99.61). Catalysed by precorrin-8X/cobalt-precorrin-8 methylmutase: Selsp_0925.
Step 10: Hydrogenobyrinate => Hydrogenobyrinate a,c diamide. Hydrogenobyrinate + 2 L-Glutamine + 2 ATP + 2 H2O <=> Hydrogenobyrinate a,c diamide + 2 Orthophosphate + 2 L-Glutamate + 2 ADP (R05224, EC 6.3.5.9). Catalysed by cobyrinic acid a,c-diamide synthase: Selsp_0926.
Step 11: Hydrogenobyrinate a,c diamide => Cob(II)yrinate a,c diamide. Hydrogenobyrinate a,c diamide + Cobalt ion + ATP + H2O <=> Cob(II)yrinate a,c diamide + Orthophosphate + ADP + H+ (R05227, EC 6.6.1.2). Catalysed by cobaltochelatase CobN: Selsp_1206.

## Reaction sequence 5 (genes listed for only part of it)
Step 1: L-Glutamyl-tRNA(Glu) => (S)-4-Amino-5-oxopentanoate. L-Glutamyl-tRNA(Glu) + NADPH + H+ <=> (S)-4-Amino-5-oxopentanoate + tRNA(Glu) + NADP+ (R04109, EC 1.2.1.70). Catalysed by glutamyl-tRNA reductase: Selsp_0364.
Step 2: (S)-4-Amino-5-oxopentanoate => 5-Aminolevulinate. 5-Aminolevulinate <=> (S)-4-Amino-5-oxopentanoate (R02272, EC 5.4.3.8). Catalysed by glutamate-1-semialdehyde 2,1-aminomutase: Selsp_0057, Selsp_0360.
Step 3: 5-Aminolevulinate => Porphobilinogen. 2 5-Aminolevulinate <=> Porphobilinogen + 2 H2O (R00036, EC 4.2.1.24). Catalysed by porphobilinogen synthase: Selsp_0361.
Step 4: Porphobilinogen => Hydroxymethylbilane. 4 Porphobilinogen + H2O <=> Hydroxymethylbilane + 4 Ammonia (R00084, EC 2.5.1.61). Catalysed by hydroxymethylbilane synthase: Selsp_0363.
Step 5: Hydroxymethylbilane => Uroporphyrinogen III. Hydroxymethylbilane <=> Uroporphyrinogen III + H2O (R03165, EC 4.2.1.75). Catalysed by uroporphyrinogen III methyltransferase / synthase: Selsp_0362.
Step 6: Uroporphyrinogen III => Precorrin 2. Reaction R03194 (Selsp_0362), as in step 1 of reaction sequence 1.
Step 7: Precorrin 2 => Sirohydrochlorin. Reaction R03947 (Selsp_0365), as in step 2 of reaction sequence 1.
Step 8: Sirohydrochlorin => Siroheme. Reaction R02864. No gene is listed for this step.

## Further reactions
  L-Glutamate => L-Glutamyl-tRNA(Glu). tRNA(Glu) + L-Glutamate + ATP <=> L-Glutamyl-tRNA(Glu) + Diphosphate + AMP (R05578, EC 6.1.1.17). Catalysed by glutamyl-tRNA synthetase: Selsp_0175.
  Cob(I)yrinate a,c diamide => Adenosyl cobyrinate a,c diamide. Cob(I)yrinate a,c diamide + ATP <=> Adenosyl cobyrinate a,c diamide + Triphosphate (R05220, EC 2.5.1.17). Catalysed by cob(I)alamin adenosyltransferase: Selsp_1234; cob(I)alamin adenosyltransferase: Selsp_1159, Selsp_1581.
  Protoporphyrin => Magnesium protoporphyrin. ATP + Protoporphyrin + Magnesium cation + H2O <=> ADP + Orthophosphate + Magnesium protoporphyrin + 2 H+ (R03877, EC 6.6.1.1). Catalysed by magnesium chelatase subunit D: Selsp_1208; magnesium chelatase subunit I: Selsp_1209.
  Adenosyl cobinamide => Adenosyl cobyrinate hexaamide. Adenosyl cobyrinate hexaamide + (R)-1-Aminopropan-2-ol <=> Adenosyl cobinamide + H2O (R05226, EC 3.5.1.90). Catalysed by adenosylcobinamide hydrolase: Selsp_1207.
  Cob(I)alamin => Cobamide coenzyme. ATP + Cob(I)alamin <=> Triphosphate + Cobamide coenzyme (R01492, EC 2.5.1.17). Catalysed by cob(I)alamin adenosyltransferase: Selsp_1234; cob(I)alamin adenosyltransferase: Selsp_1159, Selsp_1581.
  L-Threonine O-3-phosphate => D-1-Aminopropan-2-ol O-phosphate. L-Threonine O-3-phosphate <=> D-1-Aminopropan-2-ol O-phosphate + CO2 (R06530, EC 4.1.1.81). Catalysed by threonine-phosphate decarboxylase: Selsp_0931.
  Cobinamide => Adenosyl cobinamide. ATP + Cobinamide <=> Triphosphate + Adenosyl cobinamide (R07268, EC 2.5.1.17). Catalysed by cob(I)alamin adenosyltransferase: Selsp_1234; cob(I)alamin adenosyltransferase: Selsp_1159, Selsp_1581.

This pathway is Porphyrin metabolism - Selenomonas sputigena.
KEGG pathway ssg00860
Class: Metabolism > Metabolism of cofactors and vitamins

## Modules complete in this genome
  Cobalamin biosynthesis, cobyrinate a,c-diamide => cobalamin (M00122)
  Heme biosynthesis, archaea, siroheme => heme (M00847)
  Cobalamin biosynthesis, anaerobic, uroporphyrinogen III => sirohydrochlorin => cobyrinate a,c-diamide (M00924)
